L-kynurenine degradation in Aspergillus sclerotiicarbonarius CBS 121057

Class: Amino-acid degradation. Proteins placed by automatic annotation (unreviewed entries).

Sub-pathway: L-alanine and anthranilate from L-kynurenine
Step 1 of 1: kynureninase (EC 3.7.1.3). Genes: BNA5 (BO78DRAFT_375210, A0A319E097), BNA5 (BO78DRAFT_370105, A0A319E738)
  3-hydroxy-L-kynurenine + H2O = 3-hydroxyanthranilate + L-alanine + H(+) [RHEA:25143]
  L-kynurenine + H2O = anthranilate + L-alanine + H(+) [RHEA:16813]
